Anaplerotic Reactions in Brevibacterium sandarakinum DSM 22082
Subsystem of EMBL GEMs Brevibacterium sandarakinum DSM 22082, a genome-scale metabolic model of Brevibacterium sandarakinum DSM 22082. It holds 7 reactions and 9 genes.
The model file names no subsystems; reactions are grouped by the subsystem or pathway that their identifiers have in BiGG, VMH, KEGG or MetaCyc, so a group may be only a fragment of its pathway.

1. Isocitrate lyase, EC 4.1.3.1
   Isocitrate → Glyoxylate + Succinate  (cytosol)
   Genes: WP_092104428.1

2. Malate synthase, EC 2.3.3.9
   Acetyl-CoA + Glyoxylate + H2O → CoA + H+ + L-Malate  (cytosol)
   Genes: WP_092104426.1 or WP_092107366.1

3. Malic enzyme (NAD), EC 1.1.1.39
   L-Malate + NAD+ → CO2 + NADH + Pyruvate  (cytosol)
   Genes: WP_092104129.1

4. Malic enzyme (NADP), EC 1.1.1.40
   L-Malate + NADP+ → CO2 + NADPH + Pyruvate  (cytosol)
   Genes: WP_092103504.1 or WP_092104129.1

5. Inorganic diphosphatase, EC 3.6.1.1
   H2O + Diphosphate → H+ + 2 Phosphate  (cytosol)
   Genes: WP_092103213.1 or WP_092103282.1 or WP_092108708.1

6. Inorganic triphosphatase, EC 3.6.1.25
   H2O + Inorganic triphosphate → H+ + Phosphate + Diphosphate  (cytosol)
   Genes: WP_092103213.1

7. Phosphoenolpyruvate carboxykinase, EC 4.1.1.49
   ATP + Oxaloacetate → ADP + CO2 + Phosphoenolpyruvate  (cytosol)
   Genes: WP_092105964.1